Organism: Solanum lycopersicum
Source: MapMan bin assignment (PLAZA 5.0)

Genes assigned to this bin (1):
- LOC101257008 (NAD(P)H-quinone oxidoreductase subunit T, chloroplastic)

MapMan bin: Photosynthesis > photophosphorylation > chlororespiration > NADH dehydrogenase-like (NDH) complex > electron donor-binding subcomplex E > component NdhT
Identifier: 1.1.8.1.5.2
Parent bin: Photosynthesis > photophosphorylation > chlororespiration > NADH dehydrogenase-like (NDH) complex > electron donor-binding subcomplex E
